phosphatidylcholine biosynthesis I

Organism: Saccharum spontaneum
Source: WildsugarcaneCyc enzyme list, placed on PMN pathways by enzyme name (computationally predicted pathway/genome database)

Identifier: PWY3O-450
Synonyms: CDP-choline pathway; Kennedy pathway
Pathway class: Phosphatidylcholine Biosynthesis
Evidence in the reference record: author statement, computational
References: PMID 16807089

Summary (from the reference record of this pathway):
General Background Phosphatidylcholine is one of the major constituents of membrane phospholipids in eukaryotes (see superpathway of phospholipid biosynthesis II (plants)). It is also present in the membranes of some bacteria. The phosphatidylcholine biosynthetic pathways vary among different organisms. At least four alternative routes have been reported in plants (see 1-4 below, [PMID 16666397, 16666464, 11115895, 7998981, 15147879]). Additional routes were reported in animals and yeast (see 1 and 5 below, [PMID 438165, 16246068] and reviewed in [PMID 18204095, 17010666]) and bacteria (see 1, 5 and 6 below, [PMID 10858449, 14756787] and reviewed in [PMID 14663079, 20656373]). 1) The first pathway (depicted here) is a branch of the Kennedy pathway for the de novo biosynthesis of phosphatidylethanolamine (a phosphatidylethanolamine) and phosphatidylcholine (a phosphatidylcholine) in eukaryotes (reviewed in [PMID 20503434]) (see also phosphatidylethanolamine biosynthesis II). 2) The second pathway (phosphatidylcholine biosynthesis II) depends on three consecutive N-methylation steps that are carried out on phospho-bases, phosphoethanolamine, phospho-N-methylethanolamine, and phospho-N-dimethylethanolamine. 3) The third pathway (phosphatidylcholine biosynthesis III) depends on an initial N-methylation with phospho-base phosphoethanolamine, and followed by two downstream N-methylations on phosphatidyl-bases, phosphatidyl-N-methylethanolamine and phosphatidyl-N-dimethylethanolamine. In plants, phosphatidyl-N-methylethanolamine is believed to be derived from CDP-methylethanolamine, whereas in animals, it is a direct methylation product from phosphatidylethanolamine [PMID 438165]. 4) The fourth pathway (phosphatidylcholine biosynthesis IV) depends on two N-methylations with phospho-base phosphoethanolamine and phospho-N-methylethanolamine, followed by a downstream N-methylation on phosphatidyl-base phosphatidyl-N-dimethylethanolamine. 5) The fifth pathway (phosphatidylcholine biosynthesis V) depends on the direct conversion of the phosphatidyl-base phosphatidylethanolamine to phosphatidylcholine by successive methylations. 6) The sixth pathway (phosphatidylcholine biosynthesis VI) involves a one-step direct condensation of choline with CDP-diacylglycerol to form phosphatidylcholine by the bacterial enzyme phosphatidylcholine synthase (EC 2.7.8.24). About This Pathway This pathway depends on choline kinase and on the availability of choline. Animals obtain choline, an essential nutrient, primarily from the diet. They can also produce choline by conversion of phosphatidylethanolamine to phosphatidylcholine (see 5 above) followed by catabolism of phosphatidylcholine to choline (see pathway phospholipases) (reviewed in [PMID 18204095]). The yeast Saccharomyces cerevisiae also utilizes the pathway shown here, although the methylation pathway shown in phosphatidylcholine biosynthesis V is its primary pathway. In the pathway shown here, either exogenous choline is taken up by active transport, or endogenous choline can be obtained from phosphatidylcholine turnover (reviewed in [PMID 17010666, 16246068]). It is generally accepted that plants produce phosphatidylcholine via a mixed CDP-choline and methylation pathway (in [PMID 15147879]) (see pathway superpathway of phosphatidylcholine biosynthesis). Choline kinase activity has been reported from a number of plants such as Arabidopsis [PMID 15147879], soybean [PMID 8934624] and castor bean [PMID 2925673]. In Arabidopsis, this pathway is significant when the plants are under salt stress [PMID 2925673]. In addition, this pathway has been identified in the bacterium Treponema denticola [PMID 14756787].

Reaction steps:
1. choline + ATP => H+ + phosphocholine + ADP (EC 2.7.1.32; CHOLINE-KINASE-RXN)
   enzyme: choline kinase, encoded by SSPON.03G0007680-1A, SSPON.03G0007680-1P, SSPON.03G0007680-2B, SSPON.03G0007680-3D, SSPON.03G0045820-1D
2. H+ + phosphocholine + CTP => CDP-choline + diphosphate (EC 2.7.7.15; 2.7.7.15-RXN)
   enzyme: CTP:phosphocholine cytidylyltransferase, encoded by SSPON.01G0053860-1C, SSPON.04G0017280-3D, SSPON.01G0015460-3D, SSPON.01G0015460-2B, SSPON.06G0010770-1A, SSPON.06G0023560-1B, SSPON.06G0010770-2D, SSPON.04G0017280-1A, SSPON.01G0015460-1A, SSPON.04G0017280-2B
3. a 1,2-diacyl-sn-glycerol + CDP-choline => a phosphatidylcholine + CMP + H+ (EC 2.7.8.2; RXN-5781)
   enzyme: diacylglycerol cholinephosphotransferase, encoded by SSPON.04G0020130-2C, SSPON.04G0020130-3D, SSPON.08G0006160-1A, SSPON.08G0006160-1T, SSPON.08G0012230-1A, SSPON.08G0006160-2B, SSPON.08G0012230-2B, SSPON.08G0012230-3C, SSPON.08G0006160-3D, SSPON.08G0012230-4D, SSPON.04G0020130-1A, SSPON.04G0020130-1P

Genes (27): SSPON.03G0007680-1A, SSPON.03G0007680-1P, SSPON.03G0007680-2B, SSPON.03G0007680-3D, SSPON.03G0045820-1D, SSPON.01G0053860-1C, SSPON.04G0017280-3D, SSPON.01G0015460-3D, SSPON.01G0015460-2B, SSPON.06G0010770-1A, SSPON.06G0023560-1B, SSPON.06G0010770-2D, SSPON.04G0017280-1A, SSPON.01G0015460-1A, SSPON.04G0017280-2B, SSPON.04G0020130-2C, SSPON.04G0020130-3D, SSPON.08G0006160-1A, SSPON.08G0006160-1T, SSPON.08G0012230-1A, SSPON.08G0006160-2B, SSPON.08G0012230-2B, SSPON.08G0012230-3C, SSPON.08G0006160-3D, SSPON.08G0012230-4D, SSPON.04G0020130-1A, SSPON.04G0020130-1P
